Ethanolamine degradation in Sporosarcina newyorkensis

Class: Amine and polyamine degradation. Proteins placed by automatic annotation (unreviewed entries).

Member: ethanolamine ammonia-lyase (EC 4.3.1.7). Genes: eutC (SAMN04244570_0131, A0A1T4YWS8), eutB (SAMN04244570_0132, A0A1T4YWW2), eutC (SAMN04244570_0324, A0A1T4YZH5), eutB (SAMN04244570_0325, A0A1T4Z0W4)
  ethanolamine = acetaldehyde + NH4(+) [RHEA:15313]
